Pyridoxine 5'-phosphate biosynthesis in Prosthecobacter fusiformis

Class: Cofactor biosynthesis. Proteins placed by automatic annotation (unreviewed entries).

Sub-pathway: pyridoxine 5'-phosphate from D-erythrose 4-phosphate
Step 5 of 5: pyridoxine 5'-phosphate synthase (EC 2.6.99.2). Genes: pdxJ (EI77_01427, A0A4R7S3Q4)
  3-amino-2-oxopropyl phosphate + 1-deoxy-D-xylulose 5-phosphate = pyridoxine 5'-phosphate + phosphate + 2 H2O + H(+) [RHEA:15265]
